L-arginine biosynthesis in Halpernia frigidisoli

Class: Amino-acid biosynthesis. Proteins placed by automatic annotation (unreviewed entries).

Sub-pathway: carbamoyl phosphate from bicarbonate
Step 1 of 1: carbamoyl-phosphate synthase (glutamine-hydrolyzing) (EC 6.3.5.5). Genes: carA (SAMN05443292_0454, A0A1I3DH90)
  hydrogencarbonate + L-glutamine + 2 ATP + H2O = carbamoyl phosphate + L-glutamate + 2 ADP + phosphate + 2 H(+) [RHEA:18633]
  L-glutamine + H2O = L-glutamate + NH4(+) [RHEA:15889]
Step 1 of 1: carbamoyl-phosphate synthase (glutamine-hydrolyzing) (EC 6.3.5.5); carbamoyl-phosphate synthase (ammonia) (EC 6.3.4.16). Genes: carB (SAMN05443292_0452, A0A1I3DGQ5)
  hydrogencarbonate + L-glutamine + 2 ATP + H2O = carbamoyl phosphate + L-glutamate + 2 ADP + phosphate + 2 H(+) [RHEA:18633]
  hydrogencarbonate + NH4(+) + 2 ATP = carbamoyl phosphate + 2 ADP + phosphate + 2 H(+) [RHEA:18029]
